MapMan bin: RNA processing > RNA splicing > U1/U2/U4/U5-associated Sm accessory ribonucleoprotein complex
Species: Cyanidioschyzon merolae
Database: MapMan bin assignment (Mercator4 X4, Ensembl Plants 39)
Identifier: 16.4.2
Parent bin: RNA processing > RNA splicing
Child terms with annotated genes: RNA processing > RNA splicing > U1/U2/U4/U5-associated Sm accessory ribonucleoprotein complex > Sm-D2 component (1)

RNA processing > RNA splicing > U1/U2/U4/U5-associated Sm accessory ribonucleoprotein complex > Sm-D2 component (1):
CYME_CMN302C
